Organism: Carica papaya
Source: MapMan bin assignment (PLAZA 5.0)

Component (1):
Cpa.g.sc9.361

Positioning component (1):
Cpa.g.sc21.188

MapMan bin: Protein biosynthesis > translation initiation > eIF2A-eIF5B initiator tRNA carrier complex
Identifier: 17.4.3
Parent bin: Protein biosynthesis > translation initiation
Child terms with annotated genes: Protein biosynthesis > translation initiation > eIF2A-eIF5B initiator tRNA carrier complex > component eIF2A (1); Protein biosynthesis > translation initiation > eIF2A-eIF5B initiator tRNA carrier complex > Met-tRNA positioning component eIF5B (1)
